C21-steroid hormone metabolism in Prunella himalayana

Class: Lipid metabolism. Proteins placed by automatic annotation (unreviewed entries).

Member: cholesterol monooxygenase (side-chain-cleaving) (EC 1.14.15.6). Genes: Cyp11a1 (PRUHIM_R05572, A0A7K5RDE0)
  6 reduced [adrenodoxin] + cholesterol + 3 O2 + 6 H(+) = 4-methylpentanal + pregnenolone + 6 oxidized [adrenodoxin] + 4 H2O [RHEA:35739]
